Organism: Caenorhabditis elegans

Inferred computationally, by protein orthology, from the curated human pathway; names of forms and residue numbers follow that pathway's proteins.

Steps in order:

Step 1: RHOA, RHOB, RHOC and RAC1 bind PKN1, PKN2 or PKN3
Inputs: PKN1-3 [cytosol] + RHOA,RHOB,RHOC,RAC1:GTP [plasma membrane]
Outputs: RHOA,RHOB,RHOC,RAC1:GTP:PKN1-3 [plasma membrane]
Where:
  PKN1-3 = any of PKN1 (pkn-1), Homologues of PKN2, Homologues of PKN3
  Homologues of PKN2 = any of PKN2 (pkn-1), PKN2 (C56G2.5)
  Homologues of PKN3 = any of PKN3 (pkn-1), PKN3 (C56G2.5)
  RHOA,RHOB,RHOC,RAC1:GTP = complex of GTP, RHOA,RHOB,RHOC,RAC1
  RHOA,RHOB,RHOC,RAC1 = any of RHOA (rho-1), RAC1 (ced-10)
  RHOA,RHOB,RHOC,RAC1:GTP:PKN1-3 = complex of PKN1-3, RHOA,RHOB,RHOC,RAC1:GTP
References, PMID: 14514689, 24128008, 21351730, 10619026, 18006505, 9988689
Followed by: step 2

Step 2: RHOA,RHOB,RHOC,RAC1:GTP:PKN1,2,3 binds PDPK1:PIP3
Inputs: RHOA,RHOB,RHOC,RAC1:GTP:PKN1-3 + PDPK1:PIP3
Outputs: RHOA,RHOB,RHOC,RAC1:GTP:PKN1-3:PDPK1:PIP3
Takes place in: plasma membrane
Where:
  PDPK1:PIP3 = complex of PIP3, PDPK1 (W04B5.5)
  PIP3 = 1-phosphatidyl-1D-myo-inositol 3,4,5-trisphosphate(7-)
  RHOA,RHOB,RHOC,RAC1:GTP:PKN1-3:PDPK1:PIP3 = complex of RHOA,RHOB,RHOC,RAC1:GTP:PKN1-3, PDPK1:PIP3
References, PMID: 12783890, 10753910
Follows, from another pathway: Activation of RAC1 by the PXN:CRK complex
Followed by: step 3

Step 3: PDPK1 phosphorylates PKN1,2,3
Inputs: RHOA,RHOB,RHOC,RAC1:GTP:PKN1-3:PDPK1:PIP3 [plasma membrane] + ATP [cytosol]
Outputs: ADP [cytosol] + RHOA,RHOB,RHOC,RAC1:GTP [plasma membrane] + p-T774-PKN1,p-T816-PKN2,p-T718-PKN3 [cytosol] + PDPK1:PIP3 [plasma membrane]
Enzyme or catalyst: RHOA,RHOB,RHOC,RAC1:GTP:PKN1-3:PDPK1:PIP3 [plasma membrane], protein serine/threonine kinase activity (active unit: PDPK1:PIP3) (EC 2.7.11.-)
Where:
  p-T774-PKN1,p-T816-PKN2,p-T718-PKN3 = any of p-T774-PKN1 (pkn-1), Homologues of p-T816-PKN2, Homologues of p-T718-PKN3
  p-T774-PKN1 (pkn-1): with O-phospho-L-threonine at 774
  Homologues of p-T816-PKN2 = any of p-T816-PKN2 (pkn-1), p-T816-PKN2 (C56G2.5)
  p-T816-PKN2 (pkn-1): with O-phospho-L-threonine at 816
  p-T816-PKN2 (C56G2.5): with O-phospho-L-threonine at 816
  Homologues of p-T718-PKN3 = any of p-T718-PKN3 (pkn-1), p-T718-PKN3 (C56G2.5)
  p-T718-PKN3 (pkn-1): with O-phospho-L-threonine at 718
  p-T718-PKN3 (C56G2.5): with O-phospho-L-threonine at 718
References, PMID: 12783890, 10753910, 19723632
Followed by: step 7, step 4

Step 4: p-T774-PKN1 binds CDC25C
Inputs: p-T774-PKN1 (pkn-1) + Homologues of CDC25C
Outputs: p-T774-PKN1:CDC25C
Takes place in: cytosol
Where:
  Homologues of CDC25C = any of cdc-25.1(1-473), cdc-25.2(1-473), cdc-25.3(1-473), cdc-25.4(1-473)
  p-T774-PKN1:CDC25C = complex of p-T774-PKN1 (pkn-1), Homologues of CDC25C
References, PMID: 15791647
Followed by: step 5

Step 5: p-T774-PKN1 phosphorylates CDC25C
Inputs: ATP + p-T774-PKN1:CDC25C
Outputs: p-T774-PKN1 (pkn-1) + Homologues of p-S216-CDC25C + ADP
Takes place in: cytosol
Enzyme or catalyst: p-T774-PKN1:CDC25C, protein serine/threonine kinase activity (active unit: p-T774-PKN1 (pkn-1)) (EC 2.7.11.-)
Where:
  Homologues of p-S216-CDC25C = any of phospho-cdc-25.1(1-473) {O-phospho-L-serine at 216}, phospho-cdc-25.2(1-473) {O-phospho-L-serine at 216}, phospho-cdc-25.3(1-473) {O-phospho-L-serine at 216}, phospho-cdc-25.4(1-473) {O-phospho-L-serine at 216}
References, PMID: 15791647, 21749319, 11134534
Followed by: step 6
Leads on, in another pathway, to: p-S216-CDC25C translocates to the cytosol

Step 6: Association of p-S216-CDC25C with 14-3-3 proteins
Inputs: Homologues of p-S216-CDC25C + 14-3-3 dimer
Outputs: p-S216-CDC25C:14-3-3 protein complex
Takes place in: cytosol
Where:
  14-3-3 dimer = any of YWHAH dimer, YWHAG dimer, SFN dimer, YWHAQ dimer, YWHAB dimer
  YWHAH dimer = complex of 2 ftt-2
  YWHAG dimer = complex of 2 Homologues of YWHAG
  Homologues of YWHAG = any of par-5, ftt-2
  SFN dimer = complex of 2 Homologues of SFN
  Homologues of SFN = any of par-5, ftt-2
  YWHAQ dimer = complex of 2 Homologues of YWHAQ
  Homologues of YWHAQ = any of par-5, ftt-2
  YWHAB dimer = complex of 2 Homologues of YWHAB
  Homologues of YWHAB = any of par-5, ftt-2
  p-S216-CDC25C:14-3-3 protein complex = complex of Homologues of p-S216-CDC25C, 14-3-3 dimer
References, PMID: 9889122, 9278512, 10330186, 11313932
Follows, from another pathway: p-S216-CDC25C translocates to the cytosol

Step 7: p-T774-PKN1 phosphorylates PPP1R14A
Inputs: ATP + PPP1R14A (F55C10.5)
Outputs: ADP + p-T38-PPP1R14A (F55C10.5)
Takes place in: cytosol
Enzyme or catalyst: p-T774-PKN1 (pkn-1), protein serine/threonine kinase activity (EC 2.7.11.-)
Where:
  p-T38-PPP1R14A (F55C10.5): with O-phospho-L-threonine at 38
References, PMID: 10924361, 15003508, 17301291

Genes (12): C56G2.5, F55C10.5, W04B5.5, cdc-25.1, cdc-25.2, cdc-25.3, cdc-25.4, ced-10, ftt-2, par-5, pkn-1, rho-1

These steps make up the pathway: RHO GTPases activate PKNs
Reactome R-CEL-5625740

Part of: RHO GTPase Effectors

References, PMID: 14514689, 10753910, 7673228, 21749319, 21351730, 10467162, 9988689, 10924361, 12783890, 9175763, 24128008, 19723632, 9030526, 10619026, 18006505, 11134534, 18429822